L-ascorbate biosynthesis via UDP-alpha-D-glucuronate pathway in Xenopus tropicalis

Class: Cofactor biosynthesis. Proteins placed by automatic annotation (unreviewed entries).

Sub-pathway: L-ascorbate from UDP-alpha-D-glucuronate
Step 4 of 4: L-gulonolactone oxidase (EC 1.1.3.8). Genes: LOC101733882 (A0A6I8S545)
  L-gulono-1,4-lactone + O2 = L-ascorbate + H2O2 + H(+) [RHEA:32363]
